Multi-process regulation > circadian clock system > evening element regulation > transcriptional co-activator (LNK)
Phyllostachys edulis, MapMan bin assignment (PLAZA 5.0)

Identifier: 27.1.6.1
Parent bin: Multi-process regulation > circadian clock system > evening element regulation

Genes assigned to this bin (5):
- PH02Gene46239
- PH02Gene46238
- PH02Gene34438
- PH02Gene01717
- PH02Gene08538
